One subsystem of EMBL GEMs Paenibacillus polymyxa SC2, a genome-scale metabolic model of Paenibacillus polymyxa SC2: 12 reactions and 13 genes.
The model file names no subsystems; reactions are grouped by the subsystem or pathway that their identifiers have in BiGG, VMH, KEGG or MetaCyc, so a group may be only a fragment of its pathway.

1. 2-dehydro-3-deoxy-phosphogluconate aldolase, EC 4.1.2.55
   2-Dehydro-3-deoxy-D-gluconate 6-phosphate -> Glyceraldehyde 3-phosphate + Pyruvate  (cytosol)
   Genes: WP_013373614.1

2. Transaldolase, EC 2.2.1.2
   Glyceraldehyde 3-phosphate + Sedoheptulose 7-phosphate <-> D-Erythrose 4-phosphate + D-Fructose 6-phosphate  (cytosol)
   Genes: WP_013370592.1

3. Sedoheptulose 1,7-bisphosphate D-glyceraldehyde-3-phosphate-lyase, EC 4.1.2.13
   Sedoheptulose 1,7-bisphosphate <-> Dihydroxyacetone phosphate + D-Erythrose 4-phosphate  (cytosol)

4. Transketolase, EC 2.2.1.1
   D-Erythrose 4-phosphate + D-Xylulose 5-phosphate <-> D-Fructose 6-phosphate + Glyceraldehyde 3-phosphate  (cytosol)
   Genes: WP_013369972.1 or (WP_013372964.1 and WP_013372965.1)

5. Transketolase, EC 2.2.1.1
   Alpha-D-Ribose 5-phosphate + D-Xylulose 5-phosphate <-> Glyceraldehyde 3-phosphate + Sedoheptulose 7-phosphate  (cytosol)
   Genes: WP_013369972.1 or (WP_013372964.1 and WP_013372965.1)

6. Phosphofructokinase (s7p), EC 2.7.1.11
   ATP + Sedoheptulose 7-phosphate -> ADP + H+ + Sedoheptulose 1,7-bisphosphate  (cytosol)
   Genes: WP_013370486.1

7. Glucose 6-phosphate dehydrogenase, EC 1.1.1.49
   D-Glucose 6-phosphate + NADP+ <-> 6-phospho-D-glucono-1,5-lactone + H+ + NADPH  (cytosol)
   Genes: WP_013372992.1

8. 6-phosphogluconolactonase, EC 3.1.1.31
   6-phospho-D-glucono-1,5-lactone + H2O -> 6-Phospho-D-gluconate + H+  (cytosol)
   Genes: WP_013370847.1

9. Phosphogluconate dehydrogenase, EC 1.1.1.44
   6-Phospho-D-gluconate + NADP+ -> CO2 + NADPH + D-Ribulose 5-phosphate  (cytosol)
   Genes: WP_013370842.1 or WP_013371891.1

10. Ribulose 5-phosphate 3-epimerase, EC 5.1.3.1
   D-Ribulose 5-phosphate <-> D-Xylulose 5-phosphate  (cytosol)
   Genes: WP_013371840.1

11. Ribose-5-phosphate isomerase, EC 5.3.1.6
   Alpha-D-Ribose 5-phosphate <-> D-Ribulose 5-phosphate  (cytosol)
   Genes: WP_013370599.1

12. Glucose 6 phosphate isomerase, EC 5.3.1.9
   D-Glucose 6-phosphate <-> Beta D glucose 6 phosphate  (cytosol)
   Genes: WP_013369975.1

Subsystem: Pentose phosphate pathway